Pathway: D-Amino acid metabolism - Thermus parvatiensis
KEGG pathway tpar00470
Organism: Thermus parvatiensis (Prokaryotes > Bacteria > Deinococcota > Thermus)
The steps and any description are KEGG's general ones. This genome's genes are matched to them by orthology.
Class: Metabolism > Metabolism of other amino acids

## Reactions
D-Glutamine => D-Glutamate. D-Glutamine + H2O <=> D-Glutamate + Ammonia (R01579, EC 3.5.1.2). Catalysed by phosphoribosylformylglycinamidine synthase subunit PurQ / glutaminase: AV541_03160.
D-Glutamate => UDP-N-acetylmuramoyl-L-alanyl-D-glutamate. ATP + UDP-N-acetylmuramoyl-L-alanine + D-Glutamate <=> ADP + Orthophosphate + UDP-N-acetylmuramoyl-L-alanyl-D-glutamate (R02783, EC 6.3.2.9). Catalysed by UDP-N-acetylmuramoylalanine--D-glutamate ligase: AV541_05350.
N-Acetyl-D-glutamate <=> N-Acetyl-L-glutamate (R13097, EC 5.1.1.25). Catalysed by L-Ala-D/L-Glu epimerase / N-acetyl-D-glutamate racemase: AV541_01600.
L-Glutamate <=> D-Glutamate (R00260, EC 5.1.1.3). Catalysed by glutamate racemase: AV541_02540.
